MapMan bin: Protein biosynthesis > ribosome biogenesis > rRNA biosynthesis > post-transcriptional rRNA modification > pseudouridylation
Species: Triticum dicoccoides
Database: MapMan bin assignment (PLAZA 5.0)
Identifier: 17.1.1.2.2
Parent bin: Protein biosynthesis > ribosome biogenesis > rRNA biosynthesis > post-transcriptional rRNA modification
Child terms with annotated genes: Protein biosynthesis > ribosome biogenesis > rRNA biosynthesis > post-transcriptional rRNA modification > pseudouridylation > H/ACA small nucleolar ribonucleoprotein (snoRNP) rRNA pseudouridylation complex (14); Protein biosynthesis > ribosome biogenesis > rRNA biosynthesis > post-transcriptional rRNA modification > pseudouridylation > rRNA pseudouridine synthase (RsuA) (2)

Protein biosynthesis > ribosome biogenesis > rRNA biosynthesis > post-transcriptional rRNA modification > pseudouridylation > H/ACA small nucleolar ribonucleoprotein (snoRNP) rRNA pseudouridylation complex (14):
LOC119285920, LOC119317132, LOC119324288, LOC119348893, TRIDC2AG019100, TRIDC2AG019110, TRIDC2BG022860, TRIDC2BG022880, TRIDC3AG045570, TRIDC3BG051620, TRIDC4AG024190, TRIDC4BG024620, TRIDC6AG034300, TRIDC6BG040960

Protein biosynthesis > ribosome biogenesis > rRNA biosynthesis > post-transcriptional rRNA modification > pseudouridylation > rRNA pseudouridine synthase (RsuA) (2):
- TRIDC4AG005060
- TRIDC4BG046640
